Organism: Aspergillus fumigatus Af293. Proteins placed by automatic annotation (unreviewed entries).

Other members. Genes: AFUA_5G10650 (Q4WV35)

Pathway: pyridoxal 5'-phosphate salvage (cofactor metabolism) in Aspergillus fumigatus Af293.
